Tetrahydrofolate biosynthesis in Paenibacillus uliginis N3/975

Class: Cofactor biosynthesis. Proteins placed by automatic annotation (unreviewed entries).

Sub-pathway: 2-amino-4-hydroxy-6-hydroxymethyl-7,8-dihydropteridine diphosphate from 7,8-dihydroneopterin triphosphate
Step 3 of 4: dihydroneopterin aldolase (EC 4.1.2.25). Genes: SAMN05661091_5945 (A0A1X7HUI5)
  7,8-dihydroneopterin = 6-hydroxymethyl-7,8-dihydropterin + glycolaldehyde [RHEA:10540]
Step 4 of 4: 2-amino-4-hydroxy-6-hydroxymethyldihydropteridine diphosphokinase (EC 2.7.6.3). Genes: SAMN05661091_5944 (A0A1X7HTC8)
  6-hydroxymethyl-7,8-dihydropterin + ATP = (7,8-dihydropterin-6-yl)methyl diphosphate + AMP + H(+) [RHEA:11412]

Sub-pathway: 7,8-dihydrofolate from 2-amino-4-hydroxy-6-hydroxymethyl-7,8-dihydropteridine diphosphate and 4-aminobenzoate
Step 1 of 2: dihydropteroate synthase (EC 2.5.1.15). Genes: SAMN05661091_5946 (A0A1X7HTD2)
  (7,8-dihydropterin-6-yl)methyl diphosphate + 4-aminobenzoate = 7,8-dihydropteroate + diphosphate [RHEA:19949]

Sub-pathway: 5,6,7,8-tetrahydrofolate from 7,8-dihydrofolate
Step 1 of 1: dihydrofolate reductase (EC 1.5.1.3). Genes: SAMN05661091_3351 (A0A1X7HGE4)
  (6S)-5,6,7,8-tetrahydrofolate + NADP(+) = 7,8-dihydrofolate + NADPH + H(+) [RHEA:15009]
